One subsystem of EMBL GEMs Nakamurella lactea DSM 19367, a genome-scale metabolic model of Nakamurella lactea DSM 19367: 3 reactions and 4 genes.
The model file names no subsystems; reactions are grouped by the subsystem or pathway that their identifiers have in BiGG, VMH, KEGG or MetaCyc, so a group may be only a fragment of its pathway.

reaction | equation | compartment | EC | gene rule | PMID
Alcohol dehydrogenase  glycerol  NADP | D-Glyceraldehyde + H+ + NADPH → Glycerol + NADP+ | cytosol | 1.1.1.72 | WP_029136340.1 or WP_029138108.1 | -
Dihydroxyacetone kinase | ATP + Dihydroxyacetone → ADP + Dihydroxyacetone phosphate + H+ | cytosol | 2.7.1.29 | WP_029136494.1 | -
D-Glyceraldehyde dehydrogenase | D-Glyceraldehyde + H2O + NAD+ → (R)-Glycerate + 2 H+ + NADH | cytosol | 1.2.1.3 | WP_029138144.1 | -

Genes: WP_029136340.1, WP_029138108.1, WP_029136494.1, WP_029138144.1

Subsystem: Glycerolipid metabolism